Organism: Streptomyces griseofuscus. Proteins placed by automatic annotation (unreviewed entries).

Sub-pathway: L-homocysteine from S-adenosyl-L-homocysteine
Step 1 of 1: adenosylhomocysteinase (EC 3.13.2.1). Genes: ahcY (CQW44_05535, A0A3R8QLA9), ahcY (CQW44_33640, A0A3R8R791)
  S-adenosyl-L-homocysteine + H2O = L-homocysteine + adenosine [RHEA:21708]

Pathway: L-homocysteine biosynthesis (amino-acid biosynthesis) in Streptomyces griseofuscus.
